Organism: Epichloe festucae Fl1. Proteins placed by automatic annotation (unreviewed entries).

Other members. Genes: C2857_007629 (A0A7S9PV25)

Pathway: biotin biosynthesis (cofactor biosynthesis) in Epichloe festucae Fl1.
